Protein biosynthesis > ribosome biogenesis > rRNA biosynthesis > post-transcriptional rRNA modification > pseudouridylation > H/ACA small nucleolar ribonucleoprotein (snoRNP) rRNA pseudouridylation complex > core component Gar1
Brassica rapa, MapMan bin assignment (PLAZA 5.0)

Identifier: 17.1.1.2.2.1.2
Parent bin: Protein biosynthesis > ribosome biogenesis > rRNA biosynthesis > post-transcriptional rRNA modification > pseudouridylation > H/ACA small nucleolar ribonucleoprotein (snoRNP) rRNA pseudouridylation complex

Genes assigned to this bin (4):
BraA01t04550Z, BraA02t05436Z, BraA03t10192Z, BraA10t42874Z
